Other types of O-glycan biosynthesis - Gavia stellata (red-throated loon)
KEGG pathway gste00514
Organism: Gavia stellata (red-throated loon) (Eukaryotes > Animals > Birds > other Neoaves)
Derived from the reference map by orthology, which does not show that the pathway is active here.
Only part of this genome's gene assignments is listed here.
Class: Metabolism > Glycan biosynthesis and metabolism

Reactions
- UDP-alpha-D-galactose + Procollagen 5-hydroxy-L-lysine <=> UDP + 5-(D-Galactosyloxy)-L-lysine-procollagen (R03380, EC 2.4.1.50). Catalysed by collagen beta-1,O-galactosyltransferase: COLGALT2 (104260830).
- UDP-N-acetyl-D-galactosamine + [Protein]-L-serine <=> UDP + Tn antigen (R05907, EC 2.4.1.41). Catalysed by polypeptide N-acetylgalactosaminyltransferase: GALNT16 (104250348), GALNT3 (104250801), GALNT4 (104252910), GALNT10 (104253642), GALNT7 (104253939), GALNT9 (104255820), GALNT13 (104258433), GALNT12 (104258641), GALNT15 (104260645), GALNT8 (104260945), GALNT1 (104262030), GALNT2 (104262148), GALNT11 (104263056).
- UDP-D-galactose + Tn antigen <=> UDP + Thomsen-Friedenreich antigen (R05908, EC 2.4.1.122). Catalysed by glycoprotein-N-acetylgalactosamine 3-beta-galactosyltransferase: C1GALT1 (104260382); C1GALT1-specific chaperone 1: C1GALT1C1 (104250822).
- Dolichyl phosphate D-mannose + [Protein]-L-serine <=> Dolichyl phosphate + G13027 (R07620, EC 2.4.1.109). Catalysed by dolichyl-phosphate-mannose-protein mannosyltransferase: POMT1 (104251227), POMT2 (104256994).
- UDP-D-xylose + G13051 <=> UDP + G03532 (R09290, EC 2.4.2.42). Catalysed by UDP-D-xylose:beta-D-glucoside alpha-1,3-D-xylosyltransferase: GXYLT1 (104258257).
- GDP-L-fucose + [Protein]-L-serine <=> GDP + G13052 (R09295, EC 2.4.1.221). Catalysed by peptide-O-fucosyltransferase: POFUT2 (104253691), POFUT1 (104256160).
- UDP-N-acetyl-D-glucosamine + G13052 <=> UDP + G13053 (R09296, EC 2.4.1.222). Catalysed by fringe: RFNG (104251598), MFNG (104254882), LFNG (104258205).
- CMP-N-acetylneuraminate + G13054 <=> CMP + G05914 (R09297, EC 2.4.3.6). Catalysed by N-acetyllactosaminide alpha-2,3-sialyltransferase (sialyltransferase 6): ST3GAL3 (104253990).
- CMP-N-acetylneuraminate + G13054 <=> CMP + G10982 (R09298, EC 2.4.3.1). Catalysed by beta-galactoside alpha-2,6-sialyltransferase (sialyltransferase 1): ST6GAL1 (104262323); beta-galactoside alpha-2,6-sialyltransferase (sialyltransferase 2): ST6GAL2 (104263712).
- UDP-D-galactose + G13053 <=> UDP + G13054 (R09299, EC 2.4.1.-). Catalysed by beta-1,4-galactosyltransferase 1: B4GALT1 (104255114); beta-1,4-galactosyltransferase 2: B4GALT2 (104260758); beta-1,4-galactosyltransferase 3: B4GALT3 (104259788).
- UDP-N-acetyl-D-glucosamine + [Protein]-L-serine <=> UDP + G12573 (R09304, EC 2.4.1.255). Catalysed by protein O-GlcNAc transferase: OGT (104263656); EGF domain-specific O-GlcNAc transferase: EOGT (104259966).
- UDP-D-glucose + [Protein]-L-serine <=> UDP + G13051 (R09315, EC 2.4.1.376). Catalysed by EGF-domain serine glucosyl/xylosyltransferase: POGLUT1 (104256770).
- UDP-D-glucose + G13052 <=> UDP + G10981 (R09316, EC 2.4.1.-). Catalysed by UDP-glucose:O-linked fucose beta-1,3-glucosyltransferase: B3GLCT (104250313).

Other genes on the map
- POFUT3 (104262675): alpha-(1,3)-fucosyltransferase 10 [K09669; EC 2.4.1.221]
- POFUT4 (104255056): alpha-(1,3)-fucosyltransferase 11 [K11257; EC 2.4.1.221]
